Organism: Pandoraea communis. Proteins placed by automatic annotation (unreviewed entries).

Sub-pathway: glycine from L-threonine
Step 2 of 2: glycine C-acetyltransferase (EC 2.3.1.29). Genes: kbl (PCO31111_03031, A0A5E4W6H5)
  glycine + acetyl-CoA = (2S)-2-amino-3-oxobutanoate + CoA [RHEA:20736]

Pathway: L-threonine degradation via oxydo-reductase pathway (amino-acid degradation) in Pandoraea communis.
